Threonine and Lysine Metabolism in Sphingomonas hankookensis CN3
Subsystem of EMBL GEMs Sphingomonas hankookensis CN3, a genome-scale metabolic model of Sphingomonas hankookensis CN3. It holds 13 reactions and 18 genes.
The model file names no subsystems; reactions are grouped by the subsystem or pathway that their identifiers have in BiGG, VMH, KEGG or MetaCyc, so a group may be only a fragment of its pathway.

reaction | equation | compartment | EC | gene rule | PMID
ASPK: Aspartate kinase | L-Aspartate + ATP <-> 4-Phospho-L-aspartate + ADP | cytosol | 2.7.2.4 | WP_066692430.1 | -
ASAD: Aspartate-semialdehyde dehydrogenase | L-Aspartate 4-semialdehyde + NADP+ + Phosphate <-> 4-Phospho-L-aspartate + H+ + NADPH | cytosol | 1.2.1.11 | WP_066694562.1 | -
ATHRDHr: L-allo-threonine dehydrogenase | L-Allo-threonine + NADP+ <-> L-2-Amino-3-oxobutanoate + H+ + NADPH | cytosol | 1.1.1.381 | - | -
HSDy: Homoserine dehydrogenase (NADPH) | L-Homoserine + NADP+ <-> L-Aspartate 4-semialdehyde + H+ + NADPH | cytosol | 1.1.1.3 | WP_066692124.1 | -
DHDPS: Dihydrodipicolinate synthase | L-Aspartate 4-semialdehyde + Pyruvate -> 2,3-Dihydrodipicolinate + H+ + 2 H2O | cytosol | - | WP_066689563.1 or WP_066691340.1 | -
DHDPRy: Dihydrodipicolinate reductase (NADPH) | 2,3-Dihydrodipicolinate + H+ + NADPH -> NADP+ + 2,3,4,5-Tetrahydrodipicolinate | cytosol | 1.3.1.26 | WP_066690653.1 | -
THDPS: Tetrahydrodipicolinate succinylase | H2O + Succinyl-CoA + 2,3,4,5-Tetrahydrodipicolinate -> CoA + N-Succinyl-2-L-amino-6-oxoheptanedioate | cytosol | 2.3.1.117 | WP_066692234.1 | -
SDPTA: Succinyldiaminopimelate transaminase | 2-Oxoglutarate + N-Succinyl-LL-2,6-diaminoheptanedioate <-> L-Glutamate + N-Succinyl-2-L-amino-6-oxoheptanedioate | cytosol | 2.6.1.17 | WP_066688649.1 or WP_066689573.1 | -
HSK: Homoserine kinase | ATP + L-Homoserine -> ADP + H+ + O-Phospho-L-homoserine | cytosol | 2.7.1.39 | WP_066690202.1 | -
THRS: Threonine synthase | H2O + O-Phospho-L-homoserine -> Phosphate + L-Threonine | cytosol | 4.2.3.1 | WP_066688934.1 or WP_066690143.1 | -
SDPDS: Succinyl-diaminopimelate desuccinylase | H2O + N-Succinyl-LL-2,6-diaminoheptanedioate -> LL-2,6-Diaminoheptanedioate + Succinate | cytosol | 3.5.1.18 | WP_066688490.1 or WP_066691338.1 or WP_084401196.1 | -
DAPE: Diaminopimelate epimerase | LL-2,6-Diaminoheptanedioate <-> Meso-2,6-Diaminoheptanedioate | cytosol | 5.1.1.7 | WP_066690092.1 | -
DAPDC: Diaminopimelate decarboxylase | Meso-2,6-Diaminoheptanedioate + H+ -> CO2 + L-Lysine | cytosol | 4.1.1.20 | WP_066687640.1 or WP_066693801.1 | -

Genes: WP_066694562.1, WP_066692430.1, WP_066687640.1, WP_066693801.1, WP_066690092.1, WP_066690653.1, WP_066689563.1, WP_066691340.1, WP_066692124.1, WP_066690202.1, WP_066688490.1, WP_066691338.1, WP_084401196.1, WP_066688649.1, WP_066689573.1, WP_066692234.1, WP_066688934.1, WP_066690143.1